Organism: Solanum tuberosum
Source: MapMan bin assignment (Mercator4 v7, UniTato)

Genes assigned to this bin (2):
- Soltu.DM.01G005520
- Soltu.DM.07G026100

MapMan bin: Lipid metabolism > fatty acid metabolism > fatty acid desaturation > first desaturation > trans-delta-3-hexadecenoic acid phosphatidylglycerol desaturase *(FAD4)
Identifier: 5.1.7.2.3
Parent bin: Lipid metabolism > fatty acid metabolism > fatty acid desaturation > first desaturation
